Organism: Colwellia psychrerythraea. Proteins placed by automatic annotation (unreviewed entries).

Other members. Genes: lspA (ND2E_0648, A0A099KA69)

Pathway: lipoprotein biosynthesis (signal peptide cleavage) (protein modification) in Colwellia psychrerythraea.
